Propanoyl-CoA degradation in Hyphomonas jannaschiana VP2

Class: Metabolic intermediate metabolism. Proteins placed by automatic annotation (unreviewed entries).

Sub-pathway: succinyl-CoA from propanoyl-CoA
Step 1 of 3: propionyl-CoA carboxylase (EC 6.4.1.3). Genes: HJA_01040 (A0A059FKA0)
  propanoyl-CoA + hydrogencarbonate + ATP = (S)-methylmalonyl-CoA + ADP + phosphate + H(+) [RHEA:23720]
